# Nonribosomal peptide structures - Neorhizobium sp. SOG26
KEGG pathway neo01054
Organism: Neorhizobium sp. SOG26 (Prokaryotes > Bacteria > Alphaproteobacteria > Neorhizobium)
The steps and any description are KEGG's general ones. This genome's genes are matched to them by orthology.
Class: Metabolism > Metabolism of terpenoids and polyketides

## Genes
CYG48_07395: aspartate racemase [K01779; EC 5.1.1.13]
